Organism: Rattus norvegicus (translated from human by orthology)
Evidence: text mining, prediction, high-throughput screens or automatic expansion of pathway diagrams; not curated as such by hand

Text-mined or predicted regulation:
- Phosphorylation at Ser146 by D4A5V8 [REACH, Sparser]; Mapk8 [REACH, Sparser]
- Phosphorylation at Ser199 by Csnk1e [KEA; PMID 17570479]
- Phosphorylation at Ser203 by Prkca [KEA; PMID 17570479]

Target: Clip1
Identifier: Q9JK25
Protein name: CAP-Gly domain-containing linker protein 1